Path2Models BMID000000140942: Cyanoamino acid metabolism
Organism: Ostreococcus tauri
3 reactions and 5 genes.
The model assigns no subsystems; reactions are grouped by the KEGG pathway of their KEGG reaction, so a group may be only a fragment of its pathway. Arrows are two-way because the pipeline did not curate directions.

reaction | equation | compartment | EC | gene rule | PMID
5,10-Methylenetetrahydrofolate:glycine hydroxymethyltransferase | (6R)-5,10-methylenetetrahydrofolate + H2O + glycine <-> L-serine + (6S)-5,6,7,8-tetrahydrofolate | intracellular | 2.1.2.1 | OT_ostta03g00920 [Ot03g00910] or OT_ostta14g02420 [Ot14g02820] or OT_ostta19g00170 [Ot19g00300] or OT_ostta10g02780 [Ot10g02850] | -
L-aspartate:ammonia ligase (AMP-forming) | H(+) + diphosphate(3-) + AMP + L-asparagine zwitterion <-> NH4(+) + ATP + L-aspartate(1-) | intracellular | 6.3.1.1, 6.3.5.4 | OT_ostta03g01320 [Ot03g01250] | -
L-Asparagine amidohydrolase | NH4(+) + L-aspartate(1-) <-> L-asparagine zwitterion + H2O | intracellular | 3.5.1.1, 3.5.1.38, 3.5.5.4 | OT_ostta03g01320 [Ot03g01250] | -